L-arginine biosynthesis in Acinetobacter higginsii

Class: Amino-acid biosynthesis. Proteins placed by automatic annotation (unreviewed entries).

Sub-pathway: N(2)-acetyl-L-ornithine from L-glutamate
Step 1 of 4: amino-acid N-acetyltransferase (EC 2.3.1.1). Genes: argA (F902_00670, N8XTU4)
  L-glutamate + acetyl-CoA = N-acetyl-L-glutamate + CoA + H(+) [RHEA:24292]
Step 1 of 4: amino-acid N-acetyltransferase (EC 2.3.1.1); glutamate N-acetyltransferase (EC 2.3.1.35). Genes: argJ (F902_03763, N9RAW7)
  L-glutamate + acetyl-CoA = N-acetyl-L-glutamate + CoA + H(+) [RHEA:24292]
  N(2)-acetyl-L-ornithine + L-glutamate = N-acetyl-L-glutamate + L-ornithine [RHEA:15349]
Step 2 of 4: acetylglutamate kinase (EC 2.7.2.8). Genes: argB (F902_03550, N9SWG3)
  N-acetyl-L-glutamate + ATP = N-acetyl-L-glutamyl 5-phosphate + ADP [RHEA:14629]
Step 3 of 4: N-acetyl-gamma-glutamyl-phosphate reductase (EC 1.2.1.38). Genes: argC (F902_02650, N9T4C3)
  N-acetyl-L-glutamate 5-semialdehyde + phosphate + NADP(+) = N-acetyl-L-glutamyl 5-phosphate + NADPH + H(+) [RHEA:21588]
Step 4 of 4: acetylornithine transaminase (EC 2.6.1.11). Genes: argD (F902_03378, N9RB76), argD (F902_02685, N9T4F7)
  N(2)-acetyl-L-ornithine + 2-oxoglutarate = N-acetyl-L-glutamate 5-semialdehyde + L-glutamate [RHEA:18049]

Sub-pathway: carbamoyl phosphate from bicarbonate
Step 1 of 1: carbamoyl-phosphate synthase (glutamine-hydrolyzing) (EC 6.3.5.5). Genes: carA (F902_01282, N9RL46)
  hydrogencarbonate + L-glutamine + 2 ATP + H2O = carbamoyl phosphate + L-glutamate + 2 ADP + phosphate + 2 H(+) [RHEA:18633]
  L-glutamine + H2O = L-glutamate + NH4(+) [RHEA:15889]
Step 1 of 1: carbamoyl-phosphate synthase (glutamine-hydrolyzing) (EC 6.3.5.5); carbamoyl-phosphate synthase (ammonia) (EC 6.3.4.16). Genes: carB (F902_01281, N9RL02)
  hydrogencarbonate + L-glutamine + 2 ATP + H2O = carbamoyl phosphate + L-glutamate + 2 ADP + phosphate + 2 H(+) [RHEA:18633]
  hydrogencarbonate + NH4(+) + 2 ATP = carbamoyl phosphate + 2 ADP + phosphate + 2 H(+) [RHEA:18029]

Sub-pathway: L-arginine from L-ornithine and carbamoyl phosphate
Step 2 of 3: argininosuccinate synthase (EC 6.3.4.5). Genes: argG (F902_01767, N8W7R3)
  L-citrulline + L-aspartate + ATP = 2-(N(omega)-L-arginino)succinate + AMP + diphosphate + H(+) [RHEA:10932]
Step 3 of 3: argininosuccinate lyase (EC 4.3.2.1). Genes: argH (F902_00402, N9RW71)
  2-(N(omega)-L-arginino)succinate = fumarate + L-arginine [RHEA:24020]
